A KEGG organism pathway
Organism: Pleomorphochaeta caudata JCM 31475 (Prokaryotes > Bacteria > Spirochaetota > Spirochaetales)
Derived from the reference map by orthology, which does not show that the pathway is active here.
Only part of this genome's gene assignments is listed here.

[Reactions]
* Starch => D-Glucose 1-phosphate. Starch + Orthophosphate <=> Amylose + D-Glucose 1-phosphate (R02111, EC 2.4.1.1). Catalysed by 4-alpha-glucanotransferase: malQ_1 (JCM31475_00030).
* Maltose => D-Glucose + Amylose. Amylose + n D-Glucose <=> n Maltose (R05196, EC 2.4.1.25). Catalysed by 4-alpha-glucanotransferase: malQ_1.

Name of this pathway: Starch and sucrose metabolism - Pleomorphochaeta caudata JCM 31475
KEGG pathway pcah00500
Class: Metabolism > Carbohydrate metabolism
